A KEGG organism pathway
Organism: Mus musculus (house mouse) (Eukaryotes > Animals > Mammals > Rodents)

Interactions and regulation
* Tlr4/Tlr2 activates Myd88.
* Tlr4/Tlr2 indirectly activates Nos2.
* Myd88 activates Irak1/Irak4.
* Irak1/Irak4 activates Traf6.
* Traf6 activates the complex of Tab1/Tab2 + Map3k7.
* The complex of Tab1/Tab2 + Map3k7 indirectly phosphorylates Nfkbia/Nfkbib.
* Nfkbia/Nfkbib dissociates from Nfkb1/Rela.
* Nfkb1/Rela induces expression of Il1a, Il1b, Il12a/Il12b and Tnf.
* Nos2 activates Nitric oxide.
* Il4 indirectly inhibits Nos2.
* Il10 indirectly inhibits Nos2.
* C3 binds Cr1l.
* Cr1l indirectly activates Ptgs2.
* Ptgs2 activates Prostaglandin E2.
* C3 binds Itgam/Itgb2/Itgb2l.
* Itgam/Itgb2/Itgb2l indirectly activates Ptgs2.
* Tgfb1/Tgfb2/Tgfb3 indirectly inhibits Nos2.
* Fcgr1/Fcgr3/Fcgr4 indirectly activates Mapk11 group (Mapk11, Mapk13, Mapk14, Mapk12) and Ptgs2.
* Mapk11 group induces expression of Nos2 and Il12a/Il12b.
* Eef1a1/Eef1a2 activates Ptpn6.
* Ptpn6 inhibits Mapk1/Mapk3 and Jak1/Jak2 by dephosphorylation.
* Mapk1/Mapk3 activates Elk1 and Jun by phosphorylation.
* Elk1 induces expression of Fos.
* Jak1/Jak2 activates Stat1 by phosphorylation.
* Stat1 induces expression of Nos2, Il12a/Il12b and H2-Ea group (H2-Ea, H2-Aa, H2-Oa, H2-Ob, H2-Ab1, H2-Eb1, H2-DMa, H2-DMb1, H2-DMb2, H2-Eb2).
* N-Acylsphingosine inhibits Prkcb.
* N-Acylsphingosine indirectly inhibits Mapk1/Mapk3.
* Prkcb activates the complex of Ncf2 + Ncf4 + Ncf1.
* Prkcb activates Mapk1/Mapk3 by phosphorylation.
* The complex of Ncf2 + Ncf4 + Ncf1 dissociates from the complex of Cybb + Cyba.
* Ifng binds the complex of Ifngr1 + Ifngr2.
* The complex of Ifngr1 + Ifngr2 binds Jak1/Jak2.
* The complex of Ifngr1 + Ifngr2 indirectly induces expression of Marcksl1.

Genes
* H2-Ea (100504404): histocompatibility 2, class II antigen E alpha [K06752]
* C3 (12266): complement C3 preproprotein [K03990]
* Cr1l (12946): complement component receptor 1-like protein isoform 2 [K04011]
* Cyba (13057): cytochrome b-245 light chain isoform 1 [K08009]
* Cybb (13058): cytochrome b-245 heavy chain [K21421; EC 1.-.-.-]
* Eef1a1 (13627): elongation factor 1-alpha 1 [K03231]
* Eef1a2 (13628): elongation factor 1-alpha 2 [K03231]
* Elk1 (13712): ETS domain-containing protein Elk-1 [K04375]
* Fcgr1 (14129): high affinity immunoglobulin gamma Fc receptor I precursor [K06498]
* Fcgr3 (14131): low affinity immunoglobulin gamma Fc region receptor III isoform 2 precursor [K06472]
* Fos (14281): protein c-Fos [K04379]
* H2-Aa (14960): histocompatibility 2, class II antigen A, alpha precursor [K06752]
* H2-Ab1 (14961): histocompatibility 2, class II antigen A, beta 1 precursor [K06752]
* H2-Eb1 (14969): H-2 class II histocompatibility antigen, I-E beta chain precursor [K06752]
* H2-DMa (14998): class II histocompatibility antigen, M alpha chain precursor [K06752]
* H2-DMb1 (14999): class II histocompatibility antigen, M beta 1 chain precursor [K06752]
* H2-DMb2 (15000): histocompatibility 2, class II, locus Mb2 precursor [K06752]
* H2-Oa (15001): histocompatibility 2, O region alpha locus precursor [K06752]
* H2-Ob (15002): histocompatibility 2, O region beta locus precursor [K06752]
* Ptpn6 (15170): tyrosine-protein phosphatase non-receptor type 6 isoform a [K05697; EC 3.1.3.48]
* Ifng (15978): interferon gamma precursor [K04687]
* Ifngr1 (15979): interferon gamma receptor 1 precursor [K05132]
* Ifngr2 (15980): interferon gamma receptor 2 precursor [K05133]
* Il10 (16153): interleukin-10 precursor [K05443]
* Il12a (16159): interleukin-12 subunit alpha isoform 2 precursor [K05406]
* Il12b (16160): interleukin-12 subunit beta precursor [K05425]
* Il1a (16175): interleukin-1 alpha [K04383]
* Il1b (16176): interleukin-1 beta [K04519]
* Irak1 (16179): interleukin-1 receptor-associated kinase 1 isoform 4 [K04730; EC 2.7.11.1]
* Il4 (16189): interleukin-4 precursor [K05430]
* Itga4 (16401): integrin alpha-4 precursor [K06483]
* Itgam (16409): integrin alpha-M isoform 1 precursor [K06461]
* Itgb1 (16412): integrin beta-1 precursor [K05719]
* Itgb2 (16414): integrin beta-2 isoform 1 precursor [K06464]
* Itgb2l (16415): integrin beta-2-like protein precursor [K06464]
* Jak1 (16451): tyrosine-protein kinase JAK1 isoform 2 [K11217; EC 2.7.10.2]
* Jak2 (16452): tyrosine-protein kinase JAK2 [K04447; EC 2.7.10.2]
* Jun (16476): transcription factor Jun [K04448]
* Marcksl1 (17357): MARCKS-related protein [K13536]
* Myd88 (17874): myeloid differentiation primary response protein MyD88 [K04729]
* Ncf1 (17969): neutrophil cytosol factor 1 isoform b [K08011]
* Ncf2 (17970): neutrophil cytosol factor 2 isoform 1 [K08010]
* Ncf4 (17972): neutrophil cytosol factor 4 isoform 1 [K08012]
* Nfkb1 (18033): nuclear factor NF-kappa-B p105 subunit isoform 1 [K02580]
* Nfkbia (18035): NF-kappa-B inhibitor alpha [K04734]
* Nfkbib (18036): NF-kappa-B inhibitor beta [K02581]
* Nos2 (18126): nitric oxide synthase, inducible isoform a [K13241; EC 1.14.13.39]
* Prkcb (18751): protein kinase C beta type isoform 2 [K19662; EC 2.7.11.13]
* Mapk11 (19094): mitogen-activated protein kinase 11 [K04441; EC 2.7.11.24]
* Ptgs2 (19225): prostaglandin G/H synthase 2 precursor [K11987; EC 1.14.99.1]
* Rela (19697): transcription factor p65 isoform 1 [K04735]
* Stat1 (20846): signal transducer and activator of transcription 1 isoform 1 [K11220]
* Tgfb1 (21803): transforming growth factor beta-1 proprotein preproprotein [K13375]
* Tgfb2 (21808): transforming growth factor beta-2 proprotein isoform 1 preproprotein [K13376]
* Tgfb3 (21809): transforming growth factor beta-3 proprotein precursor [K13377]
* Tlr4 (21898): toll-like receptor 4 precursor [K10160]
* Tnf (21926): tumor necrosis factor isoform 1 [K03156]
* Traf6 (22034): TNF receptor-associated factor 6 [K03175; EC 2.3.2.27]
* Tlr2 (24088): toll-like receptor 2 precursor [K10159]
* Fcgr4 (246256): low affinity immunoglobulin gamma Fc region receptor III-A precursor [K06463]
* Map3k7 (26409): mitogen-activated protein kinase kinase kinase 7 isoform A [K04427; EC 2.7.11.25]
* Mapk1 (26413): mitogen-activated protein kinase 1 [K04371; EC 2.7.11.24]
* Mapk13 (26415): mitogen-activated protein kinase 13 [K04441; EC 2.7.11.24]
* Mapk14 (26416): mitogen-activated protein kinase 14 isoform 1 [K04441; EC 2.7.11.24]
* Mapk3 (26417): mitogen-activated protein kinase 3 [K04371; EC 2.7.11.24]
* Irak4 (266632): interleukin-1 receptor-associated kinase 4 [K04733; EC 2.7.11.1]
* Mapk12 (29857): mitogen-activated protein kinase 12 isoform 1 [K04441; EC 2.7.11.24]
* H2-Eb2 (381091): histocompatibility 2, class II antigen E beta2 [K06752]
* Tab1 (66513): TGF-beta-activated kinase 1 and MAP3K7-binding protein 1 [K04403]
* Tab2 (68652): TGF-beta-activated kinase 1 and MAP3K7-binding protein 2 [K04404]

This pathway is Leishmaniasis - Mus musculus (house mouse).
KEGG pathway mmu05140
Class: Human Diseases > Infectious disease: parasitic

Leishmania is an intracellular protozoan parasite of macrophages that causes visceral, mucosal, and cutaneous diseases. The parasite is transmitted to humans by sandflies, where they survive and proliferate intracellularly by deactivating the macrophage. Successful infection of Leishmania is achieved by alteration of signaling events in the host cell, leading to enhanced production of the autoinhibitory molecules like TGF-beta and decreased induction of cytokines such as IL12 for protective immunity. Nitric oxide production is also inhibited. In addition, defective expression of major histocompatibility complex (MHC) genes silences subsequent T cell activation mediated by macrophages, resulting in abnormal immune responses.
